MapMan bin: RNA biosynthesis > RNA polymerase II-dependent transcription > transcription initiation > TFIIh basal transcription factor complex > core module
Species: Lolium perenne
Database: MapMan bin assignment (PLAZA 5.0)
Identifier: 15.3.3.5.1
Parent bin: RNA biosynthesis > RNA polymerase II-dependent transcription > transcription initiation > TFIIh basal transcription factor complex
Child terms with annotated genes: RNA biosynthesis > RNA polymerase II-dependent transcription > transcription initiation > TFIIh basal transcription factor complex > core module > component RAD3/XPD (3); RNA biosynthesis > RNA polymerase II-dependent transcription > transcription initiation > TFIIh basal transcription factor complex > core module > component SSL1 (1); RNA biosynthesis > RNA polymerase II-dependent transcription > transcription initiation > TFIIh basal transcription factor complex > core module > component SSL2/XPB (1); RNA biosynthesis > RNA polymerase II-dependent transcription > transcription initiation > TFIIh basal transcription factor complex > core module > component TFB1 (3); RNA biosynthesis > RNA polymerase II-dependent transcription > transcription initiation > TFIIh basal transcription factor complex > core module > component TFB2 (1); RNA biosynthesis > RNA polymerase II-dependent transcription > transcription initiation > TFIIh basal transcription factor complex > core module > component TFB4 (1); RNA biosynthesis > RNA polymerase II-dependent transcription > transcription initiation > TFIIh basal transcription factor complex > core module > component TFB5 (1)

RNA biosynthesis > RNA polymerase II-dependent transcription > transcription initiation > TFIIh basal transcription factor complex > core module > component RAD3/XPD (3):
- V3.Lp_chr1_0G3370
- V3.Lp_chr4_0G19360
- V3.Lp_chr4_0G19342

RNA biosynthesis > RNA polymerase II-dependent transcription > transcription initiation > TFIIh basal transcription factor complex > core module > component SSL1 (1):
- V3.Lp_chr4_0G3776

RNA biosynthesis > RNA polymerase II-dependent transcription > transcription initiation > TFIIh basal transcription factor complex > core module > component SSL2/XPB (1):
V3.Lp_chr3_0G15090

RNA biosynthesis > RNA polymerase II-dependent transcription > transcription initiation > TFIIh basal transcription factor complex > core module > component TFB1 (3):
V3.Lp_chr3_0G8156, V3.Lp_chr7_0.1G6656, V3.Lp_chr3_0G8162

RNA biosynthesis > RNA polymerase II-dependent transcription > transcription initiation > TFIIh basal transcription factor complex > core module > component TFB2 (1):
- V3.Lp_chr7_0.1G6496

RNA biosynthesis > RNA polymerase II-dependent transcription > transcription initiation > TFIIh basal transcription factor complex > core module > component TFB4 (1):
- V3.Lp_chr6_0G9566

RNA biosynthesis > RNA polymerase II-dependent transcription > transcription initiation > TFIIh basal transcription factor complex > core module > component TFB5 (1):
V3.Lp_chr1_0G748
